A KEGG organism pathway
Organism: Croceibacterium atlanticum (Prokaryotes > Bacteria > Alphaproteobacteria > Croceibacterium)
Projected from a reference pathway through KEGG orthologs, so not all of it need apply to this organism.

[Reactions]
  Benzene-1,2,4-triol => 3-Hydroxy-cis,cis-muconate. Benzene-1,2,4-triol + Oxygen <=> 3-Hydroxy-cis,cis-muconate (R04061, EC 1.13.11.37). Catalysed by hydroxyquinol 1,2-dioxygenase: npcC (WYH_01879).
  2-Maleylacetate => 3-Oxoadipate. 3-Oxoadipate + NAD+ <=> 2-Maleylacetate + NADH + H+ (R02988, EC 1.3.1.32). Catalysed by maleylacetate reductase: tfdF (WYH_01880).
  3-Oxoadipate => 3-Oxoadipyl-CoA. Succinyl-CoA + 3-Oxoadipate <=> Succinate + 3-Oxoadipyl-CoA (R02990, EC 2.8.3.6). Catalysed by 3-oxoadipate CoA-transferase, alpha subunit: pcaI (WYH_01883); 3-oxoadipate CoA-transferase, beta subunit: pcaJ (WYH_01882).
  3-Oxoadipyl-CoA => Succinyl-CoA + Acetyl-CoA. Succinyl-CoA + Acetyl-CoA <=> CoA + 3-Oxoadipyl-CoA (R00829, EC 2.3.1.174). Catalysed by 3-oxoadipyl-CoA thiolase: pcaF (WYH_01881).
  2-Maleylacetate => 3-Oxoadipate. 3-Oxoadipate + NADP+ <=> 2-Maleylacetate + NADPH + H+ (R02989, EC 1.3.1.32). Catalysed by maleylacetate reductase: tfdF.
  2-Carboxy-2,5-dihydro-5-oxofuran-2-acetate <=> 2-Oxo-2,3-dihydrofuran-5-acetate. 2-Carboxy-2,5-dihydro-5-oxofuran-2-acetate <=> 2-Oxo-2,3-dihydrofuran-5-acetate + CO2 (R03470, EC 4.1.1.44). Catalysed by 4-carboxymuconolactone decarboxylase: WYH_02163.
  3,4-Dihydroxybenzoate => 4-Carboxy-2-hydroxymuconate semialdehyde. 3,4-Dihydroxybenzoate + Oxygen <=> 4-Carboxy-2-hydroxymuconate semialdehyde (R01632, EC 1.13.11.8). Catalysed by protocatechuate 4,5-dioxygenase, alpha chain: ligA_2 (WYH_01046), ligA_4 (WYH_03215), ligA_3 (WYH_01908); protocatechuate 4,5-dioxygenase, beta chain: ligB_1 (WYH_01045), ligB_2 (WYH_01909), ligB_3 (WYH_03214).
  Parapyruvate => Pyruvate. Parapyruvate <=> 2 Pyruvate (R00008, EC 4.1.3.17). Catalysed by 4-hydroxy-4-methyl-2-oxoglutarate aldolase: proA_1 (WYH_01904).
  4-Hydroxybenzoate <=> 3,4-Dihydroxybenzoate. 4-Hydroxybenzoate + Oxygen + NADPH + H+ <=> 3,4-Dihydroxybenzoate + NADP+ + H2O (R01298, EC 1.14.13.2). Catalysed by p-hydroxybenzoate 3-monooxygenase: pobA_1 (WYH_01318).
  Glutaryl-CoA => Crotonoyl-CoA. Glutaryl-CoA + Electron-transferring flavoprotein <=> Crotonoyl-CoA + Reduced electron-transferring flavoprotein + CO2 (R02488, EC 1.3.8.6). Catalysed by glutaryl-CoA dehydrogenase: mmgC_2 (WYH_03226).
  Crotonoyl-CoA => (S)-3-Hydroxybutanoyl-CoA. (S)-3-Hydroxybutanoyl-CoA <=> Crotonoyl-CoA + H2O (R03026, EC 4.2.1.17). Catalysed by enoyl-CoA hydratase: echA8 (WYH_01742).
  (S)-3-Hydroxybutanoyl-CoA => Acetoacetyl-CoA. (S)-3-Hydroxybutanoyl-CoA + NADP+ <=> Acetoacetyl-CoA + NADPH + H+ (R01976, EC 1.1.1.157). Catalysed by 3-hydroxybutyryl-CoA dehydrogenase: mmgB (WYH_02471).
  Acetoacetyl-CoA => Acetyl-CoA. 2 Acetyl-CoA <=> CoA + Acetoacetyl-CoA (R00238, EC 2.3.1.9). Catalysed by acetyl-CoA C-acetyltransferase: thlA (WYH_00636).
  4-Methoxybenzoate => 4-Hydroxybenzoate. 4-Methoxybenzoate + Reduced acceptor + Oxygen <=> 4-Hydroxybenzoate + Formaldehyde + Acceptor + H2O (R01306, EC 1.14.99.15). Catalysed by 4-methoxybenzoate monooxygenase (O-demethylating): bioI (WYH_02150).
  2-Hydroxy-2-hydropyrone-4,6-dicarboxylate => 2-Pyrone-4,6-dicarboxylate. 2-Hydroxy-2-hydropyrone-4,6-dicarboxylate + NAD+ <=> 2-Pyrone-4,6-dicarboxylate + NADH + H+ (R04278, EC 1.1.1.312). Catalysed by 2-hydroxy-4-carboxymuconate semialdehyde hemiacetal dehydrogenase: ligC (WYH_01910).
  2-Pyrone-4,6-dicarboxylate => (1E)-4-Oxobut-1-ene-1,2,4-tricarboxylate. 2-Pyrone-4,6-dicarboxylate + H2O <=> (1E)-4-Oxobut-1-ene-1,2,4-tricarboxylate (R04277, EC 3.1.1.57). Catalysed by 2-pyrone-4,6-dicarboxylate lactonase: ligI (WYH_01902).
  (1E)-4-Oxobut-1-ene-1,2,4-tricarboxylate => 4-Carboxy-4-hydroxy-2-oxoadipate. 4-Carboxy-4-hydroxy-2-oxoadipate <=> (1E)-4-Oxobut-1-ene-1,2,4-tricarboxylate + H2O (R04478, EC 4.2.1.83). Catalysed by 4-oxalmesaconate hydratase: WYH_01906.
  4-Carboxy-4-hydroxy-2-oxoadipate <=> Oxaloacetate + Pyruvate (R00350, EC 4.1.3.17). Catalysed by 4-hydroxy-4-methyl-2-oxoglutarate aldolase: proA_1.
  (1E)-4-Oxobut-1-ene-1,2,4-tricarboxylate <=> (1E,3E)-4-Hydroxybuta-1,3-diene-1,2,4-tricarboxylate (R07839, EC 5.3.2.8). Catalysed by 4-oxalomesaconate tautomerase: galD (WYH_01903).
  2-Hydroxy-2-hydropyrone-4,6-dicarboxylate => 2-Pyrone-4,6-dicarboxylate. 2-Hydroxy-2-hydropyrone-4,6-dicarboxylate + NADP+ <=> 2-Pyrone-4,6-dicarboxylate + NADPH + H+ (R04279, EC 1.1.1.312). Catalysed by 2-hydroxy-4-carboxymuconate semialdehyde hemiacetal dehydrogenase: ligC.

This pathway is Benzoate degradation - Croceibacterium atlanticum.
KEGG pathway aay00362
Class: Metabolism > Xenobiotics biodegradation and metabolism
